One subsystem of EMBL GEMs Actinocatenispora sera NRRL B 24477, a genome-scale metabolic model of Actinocatenispora sera NRRL B 24477: 10 reactions and 13 genes.
The model file names no subsystems; reactions are grouped by the subsystem or pathway that their identifiers have in BiGG, VMH, KEGG or MetaCyc, so a group may be only a fragment of its pathway.

1. Oxoglutarate dehydrogenase (dihydrolipoamide S-succinyltransferase), EC 2.3.1.61
   CoA + S Succinyldihydrolipoamide => Succinyl-CoA + Dihydrolipoamide  (cytosol)
   Genes: WP_030447888.1

2. Succinyl-CoA synthetase (ADP-forming), EC 6.2.1.5
   ATP + CoA + Succinate <=> ADP + Phosphate + Succinyl-CoA  (cytosol)
   Genes: WP_030449309.1 and WP_030449310.1

3. Fumarase, EC 4.2.1.2
   Fumarate + H2O <=> L-Malate  (cytosol)
   Genes: WP_030449504.1

4. Malate dehydrogenase, EC 1.1.1.37
   L-Malate + NAD+ <=> H+ + NADH + Oxaloacetate  (cytosol)
   Genes: WP_030447487.1 or WP_030449340.1

5. Citrate synthase, EC 2.3.3.3
   Acetyl-CoA + H2O + Oxaloacetate => Citrate + CoA + H+  (cytosol)
   Genes: WP_030444904.1 or WP_030447499.1 or WP_030448791.1

6. Aconitase, EC 4.2.1.3
   Citrate <=> Isocitrate  (cytosol)
   Genes: WP_030444613.1

7. Aconitase (half-reaction B, Isocitrate hydro-lyase), EC 4.2.1.3
   Cis-Aconitate + H2O <=> Isocitrate  (cytosol)
   Genes: WP_030445719.1

8. Isocitrate dehydrogenase (NADP), EC 1.1.1.42
   Isocitrate + NADP+ <=> 2-Oxoglutarate + CO2 + NADPH  (cytosol)
   Genes: WP_030449342.1

9. Aconitase (half-reaction A, Citrate hydro-lyase), EC 4.2.1.3
   Citrate <=> Cis-Aconitate + H2O  (cytosol)
   Genes: WP_030445719.1

10. Citrate lyase, EC 4.1.3.6
   Citrate => Acetate + Oxaloacetate  (cytosol)
   Genes: WP_030444506.1

Subsystem: Citric Acid Cycle